Protein processing in endoplasmic reticulum - Histoplasma mississippiense
KEGG pathway aje04141
Organism: Histoplasma mississippiense (Eukaryotes > Fungi > Ascomycetes > Eurotiomycetes)
The steps and any description are KEGG's general ones. This genome's genes are matched to them by orthology.
Class: Genetic Information Processing > Folding, sorting and degradation

The endoplasmic reticulum (ER) is a subcellular organelle where proteins are folded with the help of lumenal chaperones. Newly synthesized peptides enter the ER via the sec61 pore and are glycosylated. Correctly folded proteins are packaged into transport vesicles that shuttle them to the Golgi complex. Misfolded proteins are retained within the ER lumen in complex with molecular chaperones. Proteins that are terminally misfolded bind to BiP and are directed toward degradation through the proteasome in a process called ER-associated degradation (ERAD). Accumulation of misfolded proteins in the ER causes ER stress and activates a signaling pathway called the unfolded protein response (UPR). In certain severe situations, however, the protective mechanisms activated by the UPR are not sufficient to restore normal ER function and cells die by apoptosis.

[Interactions and regulation (reference wiring, genes placed by orthology)]
  HCAG_08938 [SEC13]/HCAG_03764 [SEC31] binds HCAG_04789 [SEC23]/HCAG_05252 [SEC24]/HCAG_05444 [SEC24] and HCAG_04840 [SAR1].
  HCAG_02804 [ERO1LB] activates HCAG_03630 [PDIA1] group (HCAG_03630 [PDIA1], HCAG_02591 [PDIA6], HCAG_04802 [PDIA6], HCAG_08726 [EPS1]).
  HCAG_02384 [BCAP31] binds HCAG_02998 [SEC61A]/HCAG_07242 [SEC61G].
  HCAG_05614 [UBXN1_4] binds HCAG_02452 [VCP].
  HCAG_04746 [NPLOC4] binds HCAG_02452 [VCP] and HCAG_02080 [UFD1].

[Genes]
  HCAG_02998: protein transport protein SEC61 alpha subunit [K10956]
  HCAG_07242: hypothetical protein [K07342]
  HCAG_03787: hypothetical protein [K12275]
  HCAG_02415: hypothetical protein [K09540]
  HCAG_03679: similar to oligosaccharyltransferase alpha subunit [K12666]
  HCAG_06200: hypothetical protein [K12667]
  HCAG_04601: hypothetical protein [K12668]
  HCAG_02030: hypothetical protein [K12669]
  HCAG_00671: dolichyl-di-phosphooligosaccharide-protein glycotransferase [K12670]
  HCAG_08349: hypothetical protein [K00730]
  HCAG_02726: oligosaccharyl transferase STT3 subunit [K07151; EC 2.4.99.18]
  HCAG_05129: similar to glucosidase I [K01228; EC 3.2.1.106]
  HCAG_06817: hypothetical protein [K09486]
  HCAG_05805: heat shock 70 kDa protein C precursor [K09490; EC 5.6.1.10]
  HCAG_09066: hypothetical protein [K09523]
  HCAG_07372: hypothetical protein [K14002]
  HCAG_00545: similar to glucosidase II alpha subunit [K05546; EC 3.2.1.207]
  HCAG_08110: hypothetical protein [K08288]
  HCAG_06060: similar to calnexin [K08054]
  HCAG_01179: hypothetical protein [K01230; EC 3.2.1.113]
  HCAG_02354: mannosyl-oligosaccharide alpha-1,2-mannosidase precursor [K01230; EC 3.2.1.113]
  HCAG_05294: hypothetical protein [K01230; EC 3.2.1.113]
  HCAG_05335: similar to alpha-mannosidase IC [K01230; EC 3.2.1.113]
  HCAG_06505: similar to class I alpha-mannosidase [K01230; EC 3.2.1.113]
  HCAG_04182: mannosyl-oligosaccharide 1,2-alpha-mannosidase [K23741; EC 3.2.1.209]
  HCAG_08449: mannosyl-oligosaccharide 1,2-alpha-mannosidase [K23741; EC 3.2.1.209]
  HCAG_03891: hypothetical protein [K10082]
  HCAG_06520: hypothetical protein [K10080]
  HCAG_04840: GTP-binding protein sarA [K07953; EC 3.6.5.-]
  HCAG_08938: protein transport protein SEC13 [K14004]
  HCAG_03764: hypothetical protein [K14005]
  HCAG_04789: similar to SEC23B [K14006]
  HCAG_05252: hypothetical protein [K14007]
  HCAG_05444: hypothetical protein [K14007]
  HCAG_05392: similar to UDP-glucose:glycoprotein glucosyltransferase [K11718; EC 2.4.1.-]
  HCAG_03630: protein disulfide-isomerase precursor [K09580; EC 5.3.4.1]
  HCAG_02591: protein disulfide-isomerase tigA precursor [K09584; EC 5.3.4.1]
  HCAG_04802: hypothetical protein [K09584; EC 5.3.4.1]
  HCAG_08726: hypothetical protein [K13996; EC 5.3.4.1]
  HCAG_02804: hypothetical protein [K10976; EC 1.8.4.-]
  HCAG_09312: hypothetical protein [K10088]
  HCAG_02384: hypothetical protein [K14009]
  HCAG_03048: hypothetical protein [K13989]
  HCAG_05170: hypothetical protein [K13989]
  HCAG_05614: hypothetical protein [K24348]
  HCAG_02452: cell division cycle protein 48 [K13525]
  HCAG_04746: similar to NPL4 [K14015]
  HCAG_02080: hypothetical protein [K14016]
  HCAG_00806: heat shock 70 kDa protein [K03283]
  HCAG_06431: hypothetical protein [K09503]
  HCAG_05568: hypothetical protein [K09518]
  HCAG_04686: ATP-dependent molecular chaperone HSC82 [K04079]
  HCAG_08211: hypothetical protein [K09562]
  HCAG_02306: hypothetical protein [K13993]
  HCAG_03521: hypothetical protein [K13719; EC 3.1.2.-]
  HCAG_00738: hypothetical protein [K14018]
  HCAG_05172: deubiquitination-protection protein dph1 [K04523]
  HCAG_05567: hypothetical protein [K10597; EC 2.3.2.27]
  HCAG_01136: eukaryotic translation initiation factor 2 alpha subunit [K03237]
  HCAG_03304: hypothetical protein [K08852; EC 2.7.11.1, 3.1.26.-]
  HCAG_07333: hypothetical protein [K10661; EC 2.3.2.27]
  HCAG_07686: similar to ubiquitin-conjugating enzyme E2-28.4KD [K04554; EC 2.3.2.23]
  HCAG_08629: ubiquitin conjugating enzyme [K10575; EC 2.3.2.23]
  HCAG_00611: ubiquitin-conjugating enzyme E2-18 kDa [K04555; EC 2.3.2.23]
  HCAG_07827: hypothetical protein [K14022]
  HCAG_02770: hypothetical protein [K10601; EC 2.3.2.27]
  HCAG_02373: hypothetical protein [K14026]
  HCAG_08733: hypothetical protein [K09561; EC 2.3.2.27]
  HCAG_01260: ubiquitin-conjugating enzyme E2-16 kDa [K06689; EC 2.3.2.23]
  HCAG_03036: hypothetical protein [K03868; EC 2.3.2.32]
  HCAG_08456: hypothetical protein [K03347]
  HCAG_03008: sulfur metabolite repression control protein C [K03094]

[Compounds on the reference map, across all species]
Calcium cation; (Glc)3 (GlcNAc)2 (Man)9 (Asn)1; (Glc)1 (GlcNAc)2 (Man)9 (Asn)1; (GlcNAc)2 (Man)9 (Asn)1; (GlcNAc)2 (Man)5 (Asn)1; (GlcNAc)2 (Man)8 (Asn)1

[Related pathways]
  N-Glycan biosynthesis; Proteasome; Protein export
